Organism: Gracilibacillus salitolerans SCU50, genome GCF_009650095.1 (Bacilli); 11 of 18 orthologous groups of one pathway present.

- Pgi, Glucose-6-phosphate isomerase (COG0166; EC 5.3.1.9): GI584_RS09540 (WP_153791091.1, 448 aa)
- PfkA, 6-phosphofructokinase, ATP- or PPi-dependent (COG0205; EC 2.7.1.11;EC 2.7.1.90): GI584_RS15125 (WP_100359935.1, 319 aa), GI584_RS19415 (WP_153792274.1, 330 aa)
- RbsK, 6-phosphofructokinase, ribokinase family (COG0524; EC 2.7.1.11): GI584_RS03795 (WP_153790292.1, 289 aa), GI584_RS06055 (WP_153790617.1, 333 aa), GI584_RS07885 (WP_153790876.1, 318 aa), GI584_RS18535 (WP_153792150.1, 339 aa), GI584_RS19065 (WP_153792228.1, 321 aa), GI584_RS19675 (WP_153792308.1, 294 aa), GI584_RS20340 (WP_153792420.1, 299 aa), GI584_RS21620 (WP_153792592.1, 317 aa), GI584_RS21945 (WP_153792626.1, 329 aa), GI584_RS23330 (WP_153792814.1, 338 aa), GI584_RS23455 (WP_153792834.1, 320 aa)
- Pfk2, ADP-dependent 6-phosphofructokinase (COG4809; EC 2.7.1.146): GI584_RS20260 (WP_153792406.1, 437 aa)
- Fba, Fructose bisphosphate aldolase, class II (COG0191; EC 4.1.2.13): GI584_RS06060 (WP_153790618.1, 280 aa), GI584_RS06280 (WP_153790657.1, 305 aa), GI584_RS18530 (WP_100359306.1, 283 aa), GI584_RS19260 (WP_153792252.1, 303 aa), GI584_RS19435 (WP_153792278.1, 280 aa), GI584_RS20280 (WP_153792408.1, 292 aa), GI584_RS20290 (WP_153792410.1, 303 aa), GI584_RS20950 (WP_100358948.1, 284 aa)
- TpiA, Triosephosphate isomerase (COG0149; EC 5.3.1.1): GI584_RS08965 (WP_153791023.1, 252 aa)
- GapA, Glyceraldehyde-3-phosphate dehydrogenase (COG0057; EC 1.2.1.12): GI584_RS08955 (WP_153791021.1, 335 aa)
- Pgk, 3-phosphoglycerate kinase (COG0126; EC 2.7.2.3): GI584_RS08960 (WP_153791022.1, 393 aa)
- GpmI, Phosphoglycerate mutase, BPG-independent (COG0696; EC 5.4.2.12): GI584_RS08970 (WP_153791024.1, 512 aa)
- Eno, Enolase (COG0148; EC 4.2.1.11): GI584_RS08975 (WP_153791025.1, 428 aa)
- PykF, Pyruvate kinase (COG0469; EC 2.7.1.40): GI584_RS15120 (WP_100359936.1, 586 aa)
Not found in this genome: Glk (COG0837), Hxk (COG5026), OxdD (COG2140), Fba1 (COG3588), FbaB (COG1830), GpmA (COG0588), ApgM (COG3635)

Pathway or system: Glycolysis.
